Glycolysis in Ignicoccus hospitalis KIN4I

Genome GCF_000017945.1 (Crenarchaeota); 7 of 18 orthologous groups present.

- OxdD, Oxalate decarboxylase/archaeal phosphoglucose isomerase (COG2140; EC 5.3.1.9): IGNI_RS02150 (WP_011998450.1, 216 aa)
  alpha-D-glucose 6-phosphate = beta-D-fructose 6-phosphate
- RbsK, 6-phosphofructokinase, ribokinase family (COG0524; EC 2.7.1.11): IGNI_RS00230 (WP_011998077.1, 297 aa)
  beta-D-fructose 6-phosphate + ATP = beta-D-fructose 1,6-bisphosphate + ADP + H(+)
- TpiA, Triosephosphate isomerase (COG0149; EC 5.3.1.1): IGNI_RS03605 (WP_011998730.1, 222 aa)
  D-glyceraldehyde 3-phosphate = dihydroxyacetone phosphate
- GapA, Glyceraldehyde-3-phosphate dehydrogenase (COG0057; EC 1.2.1.12): IGNI_RS05150 (WP_012123144.1, 352 aa)
  D-glyceraldehyde 3-phosphate + phosphate + NAD(+) = (2R)-3-phospho-glyceroyl phosphate + NADH + H(+)
- Pgk, 3-phosphoglycerate kinase (COG0126; EC 2.7.2.3): IGNI_RS01415 (WP_011998310.1, 408 aa)
  (2R)-3-phosphoglycerate + ATP = (2R)-3-phospho-glyceroyl phosphate + ADP
- ApgM, Phosphoglycerate mutase, BPG-independent, archaeal type (COG3635; EC 5.4.2.12): IGNI_RS07120 (WP_012123514.1, 416 aa)
  (2R)-2-phosphoglycerate = (2R)-3-phosphoglycerate
- Eno, Enolase (COG0148; EC 4.2.1.11): IGNI_RS05185 (WP_012123150.1, 414 aa)
  (2R)-2-phosphoglycerate = phosphoenolpyruvate + H2O
Not found in this genome: Glk (COG0837), Hxk (COG5026), Pgi (COG0166), PfkA (COG0205), Pfk2 (COG4809), Fba (COG0191), Fba1 (COG3588), FbaB (COG1830), GpmA (COG0588), GpmI (COG0696), PykF (COG0469)
